Gut microbiome atlas model msp_0192: Exchange and demand reactions
Organism: unclassified Oscillospiraceae (metagenomic species pangenome msp_0192)
136 reactions.

Boundary reactions, boundary, both ways: Cl-; Cu2+; Mg; Ca2+; H2O; H2; Fe2+; fe3; L-Alanine; L-Arginine; L-Asparagine; L-Aspartate; L-Cysteine; L-Glutamate; L-Glutamine; L-Histidine; L-Isoleucine; L-Leucine; L-Lysine; L-Methionine; L-Phenylalanine; L-Threonine; L-Tryptophan; L-Tyrosine; L-Valine; Glycine; L-Proline; Mn2+; Co2+; Nitrate; Folate; H+; Zn2+; L-Serine.

Boundary reactions, boundary, closed by default: Sulfate; NH3; Nitrite; O2; Amylotriose; BIOT; Cytidine; Cytosine; D-Alanine; Deoxyguanosine; Deoxyinosine; Deoxyuridine; D-Serine; Glycerol; GSH; Guanine; Homocysteine; L-Inositol; Ornithine; PPi; XAN; (R)-3-Hydroxybutanoate; 5'-Deoxyadenosine; BET; Calomide; Citrate; Cys-Gly; Dulcose; Glycolaldehyde; Maltohexaose; Methanol; N-Acetyl-D-glucosamine; PM; Putrescine; Sorbitol; Spermidine; Taurine; Thiamin; Oxidized glutathione; Adenine; Nicotinamide; D-Glutamate; N-Acetyl-D-mannosamine; Siroheme; Menaquinone 7; 2-Demethylmenaquinone 8; Menaquinone 8; Ubiquinone-8; Neu5Ac; Nicotinamide ribonucleotide; 1,2-Diacyl-sn-glycerol dioctadecanoyl; Oxalate; L-Fucose; Arabinan; Amylose; H2O2; NO.

Boundary reactions, boundary, leaves the system: Biomass; Butyrate; D-Lactate; Ethanol; Formate; L-Lactate; Propionate; CO2; Acetate; Succinate; H2S; Acetaldehyde; Choline; Acetoacetate; Formaldehyde; Fumarate; indol; Isovaleric acid.

Boundary reactions, boundary, enters the system: Phosphate; D-Glucose; Adenosine; AMP; Deoxyadenosine; Deoxycytidine; D-Ribose; Heme; HYXN; Inosine; LACT; L-Arabinose; Maltose; Niacin; Pyridoxal; Riboflavin; Sucrose; Thymidine; Thyminose; Uracil; Uridine; PAN; D-Fructose; beta D-Galactose; Starch; Sulfite; N2.